Ribosome - Corynebacterium singulare
KEGG pathway csx03010
Organism: Corynebacterium singulare (Prokaryotes > Bacteria > Actinomycetota > Corynebacterium)
The steps and any description are KEGG's general ones. This genome's genes are matched to them by orthology.
Class: Genetic Information Processing > Translation

[Genes]
  rpsA (CSING_07520): ribosomal protein S1 [K02945]
  rpsB (CSING_08500): SSU ribosomal protein S2P [K02967]
  rpsC (CSING_02285): SSU ribosomal protein S3P [K02982]
  rpsD (CSING_02460): SSU ribosomal protein S4P [K02986]
  rpsE (CSING_02395): SSU ribosomal protein S5P [K02988]
  rpsF (CSING_12750): SSU ribosomal protein S6P [K02990]
  rpsG (CSING_02200): SSU ribosomal protein S7P [K02992]
  rpsH (CSING_02380): ribosomal protein S8 [K02994]
  rpsI (CSING_02560): SSU ribosomal protein S9P [K02996]
  rpsJ (CSING_02250): ribosomal protein S10, bacterial/organelle [K02946]
  rpsK (CSING_02455): SSU ribosomal protein S11P [K02948]
  rpsL (CSING_02195): SSU ribosomal protein S12P [K02950]
  rpsM (CSING_02450): SSU ribosomal protein S13P [K02952]
  rpsN (CSING_04595): SSU ribosomal protein S14P [K02954]
  CSING_08295: SSU ribosomal protein S15P [K02956]
  rpsP (CSING_08620): SSU ribosomal protein S16P [K02959]
  rpsQ (CSING_02300): SSU ribosomal protein S17P [K02961]
  rpsR (CSING_04590): SSU ribosomal protein S18P [K02963]
  rpsS (CSING_02275): SSU ribosomal protein S19P [K02965]
  CSING_10255: ribosomal protein S20 [K02968]
  rplA (CSING_02065): LSU ribosomal protein L1P [K02863]
  rplB (CSING_02270): ribosomal protein L2, bacterial/organellar [K02886]
  rplC (CSING_02255): 50S ribosomal protein L3, bacterial [K02906]
  rplD (CSING_02260): LSU ribosomal protein L4P [K02926]
  rplE (CSING_02345): ribosomal protein L5 [K02931]
  rplF (CSING_02385): LSU ribosomal protein L6P [K02933]
  rplL (CSING_02140): LSU ribosomal protein L12P [K02935]
  rplI (CSING_12740): ribosomal protein L9 [K02939]
  rplJ (CSING_02135): LSU ribosomal protein L10P [K02864]
  rplK (CSING_02060): LSU ribosomal protein L11P [K02867]
  rplM (CSING_02555): LSU ribosomal protein L13P [K02871]
  rplN (CSING_02335): LSU ribosomal protein L14P [K02874]
  rplO (CSING_02405): ribosomal protein L15, bacterial/organelle [K02876]
  rplP (CSING_02290): LSU ribosomal protein L16P [K02878]
  rplQ (CSING_02470): ribosomal protein L17 [K02879]
  rplR (CSING_02390): ribosomal protein L18, bacterial type [K02881]
  rplS (CSING_08550): LSU ribosomal protein L19P [K02884]
  rplT (CSING_07445): ribosomal protein L20 [K02887]
  rplU (CSING_10365): ribosomal protein L21 [K02888]
  rplV (CSING_02280): LSU ribosomal protein L22P [K02890]
  rplW (CSING_02265): LSU ribosomal protein L23P [K02892]
  rplX (CSING_02340): ribosomal protein L24, bacterial/organelle [K02895]
  CSING_04900: LSU ribosomal protein L25P [K02897]
  rpmA (CSING_10360): ribosomal protein L27 [K02899]
  CSING_04605: ribosomal protein L28 [K02902]
  CSING_02295: ribosomal protein L29 [K02904]
  CSING_02400: ribosomal protein L30, bacterial/organelle [K02907]
  rpmE2 (CSING_04610): LSU ribosomal protein L31P [K02909]
  CSING_04615: ribosomal protein L32 [K02911]
  CSING_04600: LSU ribosomal protein L33P [K02913]
  CSING_13255: ribosomal protein L34 [K02914]
  CSING_07450: LSU ribosomal protein L35P [K02916]
  CSING_10925: Ribosomal protein L36 [K02919]
  CSING_r04220: 16S ribosomal RNA [K01977]
  CSING_r12680: 16S ribosomal RNA [K01977]
  CSING_r07350: 16S ribosomal RNA [K01977]
  CSING_r11045: 16S ribosomal RNA [K01977]
  CSING_r11040: 23S ribosomal RNA [K01980]
  CSING_r07345: 23S ribosomal RNA [K01980]
  CSING_r04225: 23S ribosomal RNA [K01980]
  CSING_r12675: 23S ribosomal RNA [K01980]
  CSING_r04230: 5S ribosomal RNA [K01985]
  CSING_r11035: 5S ribosomal RNA [K01985]
  CSING_r07340: 5S ribosomal RNA [K01985]
  CSING_r12670: 5S ribosomal RNA [K01985]
